EMBL GEMs Aureimonas phyllosphaerae L9 753 KACC 16231 DSM 25026: Lipids
Organism: Aureimonas phyllosphaerae L9 753 KACC 16231 DSM 25026
5 reactions and 3 genes.
The model file names no subsystems; reactions are grouped by the subsystem or pathway that their identifiers have in BiGG, VMH, KEGG or MetaCyc, so a group may be only a fragment of its pathway.

1. Acetyl CoA C acyltransferase  decanoyl CoA (ACACT5r_1), EC 2.3.1.16
   Acetyl-CoA + Decanoyl CoA <=> 3-Oxododecanoyl-CoA + CoA  (cytosol)

2. Acetyl CoA C acyltransferase  dodecanoyl CoA (ACACT6r_1)
   Acetyl-CoA + Dodecanoyl CoA n C120CoA <=> 3-Oxotetradecanoyl-CoA + CoA  (cytosol)

3. Acyl CoA dehydrogenase  2 methylbutnoyl CoA (ACOAD20), EC 1.3.99.2
   O2 + 2 2-Methylbutanoyl-CoA => 2 H2O + 2 Trans-2-Methylbut-2-enoyl-CoA  (cytosol)
   Genes: WP_090962726.1 or WP_090962786.1

4. Acyl CoA dehydrogenase  decanoyl CoA (ACOAD4_1), EC 1.1.1, 1.3.99.3
   NAD+ + Decanoyl CoA <=> Trans-Dec-2-enoyl-CoA + H+ + NADH  (cytosol)
   Genes: WP_090964080.1

5. Acyl CoA dehydrogenase  dodecanoyl CoA (ACOAD5_1)
   NAD+ + Dodecanoyl CoA n C120CoA <=> H+ + NADH + Trans Dodec 2 enoyl CoA  (cytosol)
   Genes: WP_090964080.1

Genes: WP_090962726.1, WP_090962786.1, WP_090964080.1